Organism: Eucalyptus grandis
Source: MapMan bin assignment (MapMan 3, Phytozome 201)

Genes assigned to this bin (16):
- LOC104449628 (endoglucanase 8)
- LOC104441656 (endoglucanase 6)
- EUGRSUZ_E01718
- LOC104443988 (endoglucanase 6)
- LOC104456737 (endoglucanase 17)
- EUGRSUZ_H04579
- LOC104446410 (endoglucanase 14)
- LOC104443117 (endoglucanase)
- LOC104452430 (endoglucanase 25)
- LOC104451965 (endoglucanase 25)
- XM_030636131.1
- LOC104441784 (endoglucanase 19)
- EUGRSUZ_L02930
- LOC104446409 (endoglucanase 13)
- LOC104453381 (endoglucanase 24)
- LOC104452289 (endoglucanase 12)

MapMan bin: misc > gluco-, galacto- and mannosidases > endoglucanase
Identifier: 26.3.4
Parent bin: misc > gluco-, galacto- and mannosidases
